S-adenosyl-L-methionine biosynthesis in Natrarchaeobaculum aegyptiacum

Class: Amino-acid biosynthesis. Proteins placed by automatic annotation (unreviewed entries).

Sub-pathway: S-adenosyl-L-methionine from L-methionine
Step 1 of 1: methionine adenosyltransferase (EC 2.5.1.6). Genes: mat (B1756_18200, A0A2Z2HW65)
  L-methionine + ATP + H2O = S-adenosyl-L-methionine + phosphate + diphosphate [RHEA:21080]
